Organism: Acinetobacter baumannii AB0057. Proteins placed by automatic annotation (unreviewed entries).

Member: 3-deoxy-8-phosphooctulonate synthase (EC 2.5.1.55). Genes: kdsA (AB57_2231, A0A7U4DGT8)
  D-arabinose 5-phosphate + phosphoenolpyruvate + H2O = 3-deoxy-alpha-D-manno-2-octulosonate-8-phosphate + phosphate [RHEA:14053]
Member: 3-deoxy-manno-octulosonate cytidylyltransferase (EC 2.7.7.38). Genes: kdsB (AB57_05515, A0A7U5LZU4)
  3-deoxy-alpha-D-manno-oct-2-ulosonate + CTP = CMP-3-deoxy-beta-D-manno-octulosonate + diphosphate [RHEA:23448]
Member: Kdo2-lipid IVA acyltransferase (EC 2.3.1.241). Genes: lpxL (AB57_0511, A0A7U3Y4I0), lpxL (AB57_1430, A0A7U3Y5G1)
  an alpha-Kdo-(2->4)-alpha-Kdo-(2->6)-lipid IVA + a fatty acyl-[ACP] = an alpha-Kdo-(2->4)-alpha-Kdo-(2->6)-(acyl)-lipid IVA + holo-[ACP] [RHEA:69396]

Pathway: lipopolysaccharide biosynthesis (bacterial outer membrane biogenesis) in Acinetobacter baumannii AB0057.
